Organism: Flavobacterium crocinum. Proteins placed by automatic annotation (unreviewed entries).

Sub-pathway: D-alanine from L-alanine
Step 1 of 1: alanine racemase (EC 5.1.1.1). Genes: HYN56_06725 (A0A2S1YTD0)
  L-alanine = D-alanine [RHEA:20249]

Pathway: D-alanine biosynthesis (amino-acid biosynthesis) in Flavobacterium crocinum.
